A KEGG organism pathway
Organism: Paracoccus aminophilus (Prokaryotes > Bacteria > Alphaproteobacteria > Paracoccus)
The steps and any description are KEGG's general ones. This genome's genes are matched to them by orthology.

Reactions
- L-Methionine => S-Adenosyl-L-methionine. Orthophosphate + Diphosphate + S-Adenosyl-L-methionine <=> ATP + L-Methionine + H2O (R00177, EC 2.5.1.6). Catalysed by S-adenosylmethionine synthetase: JCM7686_1082.
- 3-Dehydroshikimate => 3,5-Dehydroshikimate. 3-Dehydroshikimate + NADP+ <=> 3,5-Dehydroshikimate + NADPH + H+ (R12885, EC 1.1.1.25). Catalysed by shikimate dehydrogenase: JCM7686_3459.

This pathway is Biosynthesis of various plant secondary metabolites - Paracoccus aminophilus.
KEGG pathway pami00999
Class: Metabolism > Biosynthesis of other secondary metabolites
